A KEGG organism pathway
Organism: Hydrogenovibrio marinus (Prokaryotes > Bacteria > other Gammaproteobacteria > Hydrogenovibrio)
Genes are placed on KEGG's reference pathway by orthology. The organism may not use every step.

Genes
- HVMH_0314: ornithine decarboxylase [K01581; EC 4.1.1.17]
- petA (HVMH_1403): ubiquinol-cytochrome c reductase iron-sulfur subunit [K00411; EC 7.1.1.8]

Name of this pathway: Efferocytosis - Hydrogenovibrio marinus
KEGG pathway hmar04148
Class: Cellular Processes > Transport and catabolism
